Pathway: Integrated stress response (ISR) signaling pathway - Clavibacter michiganensis subsp. michiganensis
KEGG pathway cmi04156
Organism: Clavibacter michiganensis subsp. michiganensis (Prokaryotes > Bacteria > Actinomycetota > Clavibacter)
Genes are placed on KEGG's reference pathway by orthology. The organism may not use every step.
Class: Cellular Processes > Cell growth and death

[Genes]
dnaK (CMM_0151): chaperone (HSP70) [K04043]
groEL (CMM_2478): HSP60 kDa chaperonin [K04077; EC 5.6.1.7]
